Pathway: Inositol phosphate metabolism - Luteolibacter sp. LG18
KEGG pathway lui00562
Organism: Luteolibacter sp. LG18 (Prokaryotes > Bacteria > Verrucomicrobiota > Luteolibacter)
Genes are placed on KEGG's reference pathway by orthology. The organism may not use every step.
Class: Metabolism > Carbohydrate metabolism

Reactions:
1D-myo-Inositol 3-phosphate => myo-Inositol. 1D-myo-Inositol 3-phosphate + H2O <=> myo-Inositol + Orthophosphate (R01187, EC 3.1.3.25). Catalysed by myo-inositol-1(or 4)-monophosphatase: hisN (llg_18570).
1-Phosphatidyl-D-myo-inositol => Inositol 1-phosphate. 1-Phosphatidyl-D-myo-inositol + H2O <=> Inositol 1-phosphate + 1,2-Diacyl-sn-glycerol (R03332, EC 3.1.4.3). Catalysed by phospholipase C: llg_44660.
Inositol 1-phosphate => myo-Inositol. Inositol 1-phosphate + H2O <=> myo-Inositol + Orthophosphate (R01185, EC 3.1.3.25). Catalysed by myo-inositol-1(or 4)-monophosphatase: hisN.
myo-Inositol 4-phosphate => myo-Inositol. myo-Inositol 4-phosphate + H2O <=> myo-Inositol + Orthophosphate (R01186, EC 3.1.3.25). Catalysed by myo-inositol-1(or 4)-monophosphatase: hisN.
